Protoporphyrin-IX biosynthesis in Gelidibacter sediminis

Class: Porphyrin-containing compound metabolism. Proteins placed by automatic annotation (unreviewed entries).

Sub-pathway: 5-aminolevulinate from L-glutamyl-tRNA(Glu)
Step 1 of 2: glutamyl-tRNA reductase (EC 1.2.1.70). Genes: hemA (BXY82_1023, A0A4R7Q7R5)
  (S)-4-amino-5-oxopentanoate + tRNA(Glu) + NADP(+) = L-glutamyl-tRNA(Glu) + NADPH + H(+) [RHEA:12344]
Step 2 of 2: glutamate-1-semialdehyde 2,1-aminomutase (EC 5.4.3.8). Genes: hemL (BXY82_1357, A0A4R7Q8E5)
  (S)-4-amino-5-oxopentanoate = 5-aminolevulinate [RHEA:14265]

Sub-pathway: coproporphyrinogen-III from 5-aminolevulinate
Step 1 of 4: porphobilinogen synthase (EC 4.2.1.24). Genes: BXY82_1017 (A0A4R7Q9D2)
  2 5-aminolevulinate = porphobilinogen + 2 H2O + H(+) [RHEA:24064]
Step 4 of 4: uroporphyrinogen decarboxylase (EC 4.1.1.37). Genes: hemE (BXY82_1021, A0A4V3F9C2)
  uroporphyrinogen III + 4 H(+) = coproporphyrinogen III + 4 CO2 [RHEA:19865]

Sub-pathway: protoporphyrinogen-IX from coproporphyrinogen-III (AdoMet route)
Step 1 of 1: coproporphyrinogen dehydrogenase (EC 1.3.98.3). Genes: BXY82_1673 (A0A4R7PXF3)
  coproporphyrinogen III + 2 S-adenosyl-L-methionine = protoporphyrinogen IX + 2 5'-deoxyadenosine + 2 L-methionine + 2 CO2 [RHEA:15425]

Sub-pathway: protoporphyrin-IX from protoporphyrinogen-IX
Step 1 of 1. Genes: BXY82_1027 (A0A4R7Q9E3)
  protoporphyrinogen IX + 3 A = protoporphyrin IX + 3 AH2 [RHEA:62000]
